MapMan bin: Cell cycle organisation > mitosis and meiosis > sister chromatid separation > spindle assembly checkpoint machinery
Species: Asparagus officinalis
Database: MapMan bin assignment (PLAZA 5.0)
Identifier: 13.3.4.5
Parent bin: Cell cycle organisation > mitosis and meiosis > sister chromatid separation
Child terms with annotated genes: Cell cycle organisation > mitosis and meiosis > sister chromatid separation > spindle assembly checkpoint machinery > mitotic checkpoint kinase (BUB1) (1); Cell cycle organisation > mitosis and meiosis > sister chromatid separation > spindle assembly checkpoint machinery > checkpoint protein (BUB3) (2); Cell cycle organisation > mitosis and meiosis > sister chromatid separation > spindle assembly checkpoint machinery > checkpoint protein (MAD1) (1); Cell cycle organisation > mitosis and meiosis > sister chromatid separation > spindle assembly checkpoint machinery > checkpoint protein (MAD2) (1); Cell cycle organisation > mitosis and meiosis > sister chromatid separation > spindle assembly checkpoint machinery > checkpoint protein (MAD3/BUBR1) (2); Cell cycle organisation > mitosis and meiosis > sister chromatid separation > spindle assembly checkpoint machinery > mitotic checkpoint kinase (MPS1) (2); Cell cycle organisation > mitosis and meiosis > sister chromatid separation > spindle assembly checkpoint machinery > checkpoint protein (TANMEI) (2); Cell cycle organisation > mitosis and meiosis > sister chromatid separation > spindle assembly checkpoint machinery > checkpoint protein (RAD17) (1)

Cell cycle organisation > mitosis and meiosis > sister chromatid separation > spindle assembly checkpoint machinery > mitotic checkpoint kinase (BUB1) (1):
- evm.TU.AsparagusV1_03.1158.V1.1

Cell cycle organisation > mitosis and meiosis > sister chromatid separation > spindle assembly checkpoint machinery > checkpoint protein (BUB3) (2):
- evm.TU.AsparagusV1_08.1260.V1.1
- evm.TU.AsparagusV1_01.1494.V1.1

Cell cycle organisation > mitosis and meiosis > sister chromatid separation > spindle assembly checkpoint machinery > checkpoint protein (MAD1) (1):
- evm.TU.AsparagusV1_08.661.V1.1

Cell cycle organisation > mitosis and meiosis > sister chromatid separation > spindle assembly checkpoint machinery > checkpoint protein (MAD2) (1):
- evm.TU.AsparagusV1_09.217.V1.1

Cell cycle organisation > mitosis and meiosis > sister chromatid separation > spindle assembly checkpoint machinery > checkpoint protein (MAD3/BUBR1) (2):
evm.TU.AsparagusV1_01.188.V1.1, evm.TU.AsparagusV1_02.284.V1.1

Cell cycle organisation > mitosis and meiosis > sister chromatid separation > spindle assembly checkpoint machinery > mitotic checkpoint kinase (MPS1) (2):
- evm.TU.AsparagusV1_03.1438.V1.1
- evm.TU.AsparagusV1_03.1439.V1.1

Cell cycle organisation > mitosis and meiosis > sister chromatid separation > spindle assembly checkpoint machinery > checkpoint protein (TANMEI) (2):
evm.TU.AsparagusV1_03.3011.V1.1 evm.TU.AsparagusV1_09.461.V1.1

Cell cycle organisation > mitosis and meiosis > sister chromatid separation > spindle assembly checkpoint machinery > checkpoint protein (RAD17) (1):
evm.TU.AsparagusV1_03.1461.V1.1
